# Vitamin B6 metabolism - Legionella sainthelensi
KEGG pathway lsh00750
Organism: Legionella sainthelensi (Prokaryotes > Bacteria > other Gammaproteobacteria > Legionella)
The steps and any description are KEGG's general ones. This genome's genes are matched to them by orthology.
Class: Metabolism > Metabolism of cofactors and vitamins

Pyridoxal phosphate biosynthesis, erythrose-4P => pyridoxal-P (module M00124, partly present):
1. D-Erythrose 4-phosphate <=> 4-Phospho-D-erythronate. Reaction R01825. No gene is listed for this step.
2. 4-Phospho-D-erythronate <=> 2-Oxo-3-hydroxy-4-phosphobutanoate. 4-Phospho-D-erythronate + NAD+ <=> 2-Oxo-3-hydroxy-4-phosphobutanoate + NADH + H+ (R04210, EC 1.1.1.290). Catalysed by erythronate-4-phosphate dehydrogenase: CAB17_08635.
3. 2-Oxo-3-hydroxy-4-phosphobutanoate <=> O-Phospho-4-hydroxy-L-threonine. O-Phospho-4-hydroxy-L-threonine + 2-Oxoglutarate <=> 2-Oxo-3-hydroxy-4-phosphobutanoate + L-Glutamate (R05085, EC 2.6.1.52). Catalysed by phosphoserine aminotransferase: serC (CAB17_13130).
4. O-Phospho-4-hydroxy-L-threonine => 2-Amino-3-oxo-4-phosphonooxybutyrate. O-Phospho-4-hydroxy-L-threonine + NAD+ <=> 2-Amino-3-oxo-4-phosphonooxybutyrate + NADH + H+ (R05681, EC 1.1.1.262). Catalysed by 4-hydroxythreonine-4-phosphate dehydrogenase: pdxA (CAB17_06495).
5. 2-Amino-3-oxo-4-phosphonooxybutyrate => 3-Amino-2-oxopropyl phosphate. 2-Amino-3-oxo-4-phosphonooxybutyrate <=> 3-Amino-2-oxopropyl phosphate + CO2 (R07406, EC 1.1.1.262). Catalysed by 4-hydroxythreonine-4-phosphate dehydrogenase: pdxA.
6. 3-Amino-2-oxopropyl phosphate => Pyridoxine phosphate. 3-Amino-2-oxopropyl phosphate + 1-Deoxy-D-xylulose 5-phosphate <=> Pyridoxine phosphate + Orthophosphate + 2 H2O (R05838, EC 2.6.99.2). Catalysed by pyridoxine 5-phosphate synthase: CAB17_12115.
7. Pyridoxine phosphate => Pyridoxal phosphate. Pyridoxine phosphate + Oxygen <=> Hydrogen peroxide + Pyridoxal phosphate (R00278, EC 1.4.3.5). Catalysed by pyridoxamine 5'-phosphate oxidase: CAB17_04225, pdxH (CAB17_06115), CAB17_19140.

Further reactions:
Pyridoxine <=> Pyridoxal. Pyridoxine + Oxygen <=> Pyridoxal + Hydrogen peroxide (R01711, EC 1.4.3.5). Catalysed by pyridoxamine 5'-phosphate oxidase: CAB17_04225, pdxH, CAB17_19140.
Pyridoxamine phosphate => Pyridoxal phosphate. Pyridoxamine phosphate + H2O + Oxygen <=> Pyridoxal phosphate + Ammonia + Hydrogen peroxide (R00277, EC 1.4.3.5). Catalysed by pyridoxamine 5'-phosphate oxidase: CAB17_04225, pdxH, CAB17_19140.
Pyridoxamine <=> Pyridoxal. Pyridoxamine + H2O + Oxygen <=> Pyridoxal + Ammonia + Hydrogen peroxide (R01710, EC 1.4.3.5). Catalysed by pyridoxamine 5'-phosphate oxidase: CAB17_04225, pdxH, CAB17_19140.
